DNA replication in Marivivens niveibacter

Class: Genetic information processing. Proteins placed by automatic annotation (unreviewed entries).

Member: ribonucleoside-diphosphate reductase (EC 1.17.4.1). Genes: BVC71_15085 (A0A251WUH0), BVC71_15090 (A0A251WV51)
  a 2'-deoxyribonucleoside 5'-diphosphate + [thioredoxin]-disulfide + H2O = a ribonucleoside 5'-diphosphate + [thioredoxin]-dithiol [RHEA:23252]
